EMBL GEMs Paracoccus zeaxanthinifaciens ATCC 21588: Anaplerotic Reactions
Organism: Paracoccus zeaxanthinifaciens ATCC 21588
5 reactions and 7 genes.
The model file names no subsystems; reactions are grouped by the subsystem or pathway that their identifiers have in BiGG, VMH, KEGG or MetaCyc, so a group may be only a fragment of its pathway.

1. Malate synthase, EC 2.3.3.9
   Acetyl-CoA + Glyoxylate + H2O => Coenzyme A + H+ + L-Malate  (cytosol)
   Genes: WP_022706226.1

2. Malic enzyme (NADP), EC 1.1.1.40
   L-Malate + Nicotinamide adenine dinucleotide phosphate => CO2 + Nicotinamide adenine dinucleotide phosphate - reduced + Pyruvate  (cytosol)
   Genes: WP_022708030.1 or WP_084686611.1

3. Inorganic diphosphatase, EC 3.6.1.1
   H2O + Diphosphate => H+ + 2 Phosphate  (cytosol)
   Genes: WP_022706665.1 or WP_022707429.1 or WP_022708500.1

4. Inorganic triphosphatase, EC 3.6.1.25
   H2O + Inorganic triphosphate => H+ + Phosphate + Diphosphate  (cytosol)
   Genes: WP_022707429.1 or WP_022708500.1

5. Phosphoenolpyruvate carboxykinase, EC 4.1.1.49
   ATP + Oxaloacetate => ADP + CO2 + Phosphoenolpyruvate  (cytosol)
   Genes: WP_022707139.1

Genes: WP_022706226.1, WP_022708030.1, WP_084686611.1, WP_022706665.1, WP_022707429.1, WP_022708500.1, WP_022707139.1